Organism: Psychrobacter piscatorii. Proteins placed by automatic annotation (unreviewed entries).

Sub-pathway: L-tryptophan from chorismate
Step 1 of 5: anthranilate synthase (EC 4.1.3.27). Genes: trpE (AS194_03000, A0A0T6DN12)
  chorismate + L-glutamine = anthranilate + pyruvate + L-glutamate + H(+) [RHEA:21732]
Step 2 of 5: anthranilate phosphoribosyltransferase (EC 2.4.2.18). Genes: trpD (AS194_09300, A0A0T6DRV0)
  N-(5-phospho-beta-D-ribosyl)anthranilate + diphosphate = 5-phospho-alpha-D-ribose 1-diphosphate + anthranilate [RHEA:11768]
Step 3 of 5: phosphoribosylanthranilate isomerase (EC 5.3.1.24). Genes: trpF (AS194_05530, A0A0T6DU85)
  N-(5-phospho-beta-D-ribosyl)anthranilate = 1-(2-carboxyphenylamino)-1-deoxy-D-ribulose 5-phosphate [RHEA:21540]
Step 4 of 5: indole-3-glycerol-phosphate synthase (EC 4.1.1.48). Genes: trpC (AS194_09295, A0A0T6DQH9)
  1-(2-carboxyphenylamino)-1-deoxy-D-ribulose 5-phosphate + H(+) = (1S,2R)-1-C-(indol-3-yl)glycerol 3-phosphate + CO2 + H2O [RHEA:23476]
Step 5 of 5: tryptophan synthase (EC 4.2.1.20). Genes: trpA (AS194_05515, A0A0T6DTF2), trpB (AS194_05525, A0A0T6DTQ3)
  (1S,2R)-1-C-(indol-3-yl)glycerol 3-phosphate + L-serine = D-glyceraldehyde 3-phosphate + L-tryptophan + H2O [RHEA:10532]

Pathway: L-tryptophan biosynthesis (amino-acid biosynthesis) in Psychrobacter piscatorii.
